L-homocysteine biosynthesis in Thiohalospira halophila DSM 15071

Class: Amino-acid biosynthesis. Proteins placed by automatic annotation (unreviewed entries).

Sub-pathway: L-homocysteine from S-adenosyl-L-homocysteine
Step 1 of 1: adenosylhomocysteinase (EC 3.13.2.1). Genes: ahcY (SAMN05660831_00602, A0A1I1P4N9)
  S-adenosyl-L-homocysteine + H2O = L-homocysteine + adenosine [RHEA:21708]
